5-phospho-alpha-D-ribose 1-diphosphate biosynthesis in Lentibacillus halodurans

Class: Metabolic intermediate biosynthesis. Proteins placed by automatic annotation (unreviewed entries).

Sub-pathway: 5-phospho-alpha-D-ribose 1-diphosphate from D-ribose 5-phosphate (route I)
Step 1 of 1: ribose-phosphate diphosphokinase (EC 2.7.6.1). Genes: prs (SAMN04488072_11559, A0A1I1A1C9)
  D-ribose 5-phosphate + ATP = 5-phospho-alpha-D-ribose 1-diphosphate + AMP + H(+) [RHEA:15609]

Not placed at a step:
Member: phosphopentomutase (EC 5.4.2.7). Genes: deoB (SAMN04488072_101257, A0A1I0V8P4)
  2-deoxy-alpha-D-ribose 1-phosphate = 2-deoxy-D-ribose 5-phosphate [RHEA:27658]
  alpha-D-ribose 1-phosphate = D-ribose 5-phosphate [RHEA:18793]
